Organism: Magnetospirillum moscoviense. Proteins placed by automatic annotation (unreviewed entries).

Sub-pathway: heme O from protoheme
Step 1 of 1: heme o synthase (EC 2.5.1.141). Genes: ctaB (A6A05_18205, A0A178N0C2)
  heme b + (2E,6E)-farnesyl diphosphate + H2O = Fe(II)-heme o + diphosphate [RHEA:28070]

Pathway: heme O biosynthesis (porphyrin-containing compound metabolism) in Magnetospirillum moscoviense.
